# Linoleic acid metabolism - Oryx dammah (scimitar-horned oryx)
KEGG pathway oda00591
Organism: Oryx dammah (scimitar-horned oryx) (Eukaryotes > Animals > Mammals > Artiodactyla)
Projected from a reference pathway through KEGG orthologs, so not all of it need apply to this organism.
Class: Metabolism > Lipid metabolism

Reactions
* Phosphatidylcholine => Linoleate. Phosphatidylcholine + H2O <=> 1-Acyl-sn-glycero-3-phosphocholine + Linoleate (R07064, EC 3.1.1.4). Catalysed by secretory phospholipase A2: PLA2G2E (120854985), 120854986, 120854987, 120854988, PLA2G5 (120854989), PLA2G2D (120854990), PLA2G2F (120854991), PLA2G2C (120854994), PLA2G12A (120861729), PLA2G12B (120865302), PLA2G1B (120871150), PLA2G3 (120871258), 120875035; phospholipase B1, membrane-associated: PLB1 (120852279); cytosolic phospholipase A2: PLA2G4F (120853166), PLA2G4E (120853167), PLA2G4B (120853172), PLA2G4D (120853656), PLA2G4A (120880448); calcium-independent phospholipase A2: PLA2G6 (120857629); HRAS-like suppressor 3: 120874091, PLAAT3 (120874609), 120874610.
* Linoleate => (9Z,11E)-(13S)-13-Hydroperoxyoctadeca-9,11-dienoic acid. Linoleate + Oxygen <=> (9Z,11E)-(13S)-13-Hydroperoxyoctadeca-9,11-dienoic acid (R03626, EC 1.13.11.33). Catalysed by arachidonate 15-lipoxygenase: 120866092.
* Linoleate => 9(10)-EpOME. Linoleate + Oxygen + NADPH + H+ <=> 9(10)-EpOME + NADP+ + H2O (R07055, EC 1.14.14.1, 1.14.14.-). Catalysed by cytochrome P450 family 1 subfamily A2: 120875452; cytochrome P450 family 2 subfamily C: 120873493, 120873494, 120873527, 120873718, 120873719, 120873724; cytochrome P450 family 2 subfamily E1: 120873945; cytochrome P450 family 2 subfamily J: 120856578, 120857076, 120857077, 120857078, 120857079; cytochrome P450 family 3 subfamily A: 120879764, 120879780, 120879796, 120879810.
* Linoleate => 12(13)-EpOME. Linoleate + Oxygen + NADPH + H+ <=> 12(13)-EpOME + NADP+ + H2O (R07056, EC 1.14.14.1, 1.14.14.-). Catalysed by cytochrome P450 family 1 subfamily A2: 120875452; cytochrome P450 family 2 subfamily C: 120873493, 120873494, 120873527, 120873718, 120873719, 120873724; cytochrome P450 family 2 subfamily E1: 120873945; cytochrome P450 family 2 subfamily J: 120856578, 120857076, 120857077, 120857078, 120857079; cytochrome P450 family 3 subfamily A: 120879764, 120879780, 120879796, 120879810.
